Chromatin organisation > post-translational histone modification > histone arginine methylation > TDRD3-TOP3B methyl-arginine reader complex > reader component TDRD3
Arabidopsis thaliana, MapMan bin assignment (PLAZA 5.0)

Identifier: 12.3.4.3.1
Parent bin: Chromatin organisation > post-translational histone modification > histone arginine methylation > TDRD3-TOP3B methyl-arginine reader complex

Genes assigned to this bin (1):
- AT5G19950 (tudor domain protein (DUF1767))
